A KEGG organism pathway
Organism: Sulfurospirillum deleyianum (Prokaryotes > Bacteria > Campylobacterota > Sulfurospirillum)
Derived from the reference map by orthology, which does not show that the pathway is active here.

## Genes
  Sdel_1613: transcription-repair coupling factor [K03723; EC 5.6.2.4]
  Sdel_0554: excinuclease ABC, A subunit [K03701]
  Sdel_1602: excinuclease ABC, B subunit [K03702]
  Sdel_0591: excinuclease ABC, C subunit [K03703]
  Sdel_1633: UvrD/REP helicase [K03657; EC 5.6.2.4]
  Sdel_1410: UvrD/REP helicase [K03657; EC 5.6.2.4]
  Sdel_1371: DNA ligase, NAD-dependent [K01972; EC 6.5.1.2]

Name of this pathway: Nucleotide excision repair - Sulfurospirillum deleyianum
KEGG pathway sdl03420
Class: Genetic Information Processing > Replication and repair
